Pathway: Pyrimidine metabolism - Martes martes (European pine marten)
KEGG pathway mmaq00240
Organism: Martes martes (European pine marten)
Projected from a reference pathway through KEGG orthologs, so not all of it need apply to this organism.
Only part of this genome's gene assignments is listed here.
Class: Metabolism > Nucleotide metabolism

## Reactions
  3-Ureidopropionate => beta-Alanine. 3-Ureidopropionate + H2O <=> beta-Alanine + CO2 + Ammonia (R00905, EC 3.5.1.6). Catalysed by beta-ureidopropionase: UPB1 (308354445).
  (R)-3-Ureidoisobutyrate => (R)-3-Amino-2-methylpropanoate. (R)-3-Ureidoisobutyrate + H2O <=> (R)-3-Amino-2-methylpropanoate + CO2 + Ammonia (R04666, EC 3.5.1.6). Catalysed by beta-ureidopropionase: UPB1.
  L-Glutamine => Carbamoyl phosphate. 2 ATP + L-Glutamine + HCO3- + H2O <=> 2 ADP + Orthophosphate + L-Glutamate + Carbamoyl phosphate (R00575, EC 6.3.5.5). Catalysed by carbamoyl-phosphate synthase / aspartate carbamoyltransferase / dihydroorotase: CAD (308348691).
  Carbamoyl phosphate => N-Carbamoyl-L-aspartate. Carbamoyl phosphate + L-Aspartate <=> Orthophosphate + N-Carbamoyl-L-aspartate (R01397, EC 2.1.3.2). Catalysed by carbamoyl-phosphate synthase / aspartate carbamoyltransferase / dihydroorotase: CAD.
  N-Carbamoyl-L-aspartate <=> (S)-Dihydroorotate. (S)-Dihydroorotate + H2O <=> N-Carbamoyl-L-aspartate (R01993, EC 3.5.2.3). Catalysed by carbamoyl-phosphate synthase / aspartate carbamoyltransferase / dihydroorotase: CAD.
  UDP => dUDP. dUDP + Thioredoxin disulfide + H2O <=> Thioredoxin + UDP (R02018, EC 1.17.4.1). Catalysed by ribonucleoside-diphosphate reductase subunit M2: RRM2B (308341109), RRM2 (308348744).
  UMP <=> UDP. ATP + UMP <=> ADP + UDP (R00158, EC 2.7.4.14). Catalysed by UMP-CMP kinase: CMPK1 (308341212).
  UMP => Uridine. UMP + H2O <=> Uridine + Orthophosphate (R00963, EC 3.1.3.5). Catalysed by 5'-nucleotidase: NT5C1A (308342337), LOC308349172 (308349172), NT5C2 (308355300), NT5C (308356862), NT5M (308357285).
  Uridine => UMP. ATP + Uridine <=> ADP + UMP (R00964, EC 2.7.1.48). Catalysed by uridine kinase: UCKL1 (308348903), UCK1 (308353042).
  Uridine => UMP. UTP + Uridine <=> UDP + UMP (R00967). Catalysed by uridine kinase: UCKL1, UCK1.
  Uridine => UMP. GTP + Uridine <=> GDP + UMP (R00968, EC 2.7.1.48). Catalysed by uridine kinase: UCKL1, UCK1.
  Uridine => UMP. ITP + Uridine <=> IDP + UMP (R00970). Catalysed by uridine kinase: UCKL1, UCK1.
  Uridine <=> Uracil. Uridine + Orthophosphate <=> Uracil + alpha-D-Ribose 1-phosphate (R01876, EC 2.4.2.3). Catalysed by uridine phosphorylase: UPP1 (308351970).
  Uridine => UMP. dGTP + Uridine <=> dGDP + UMP (R01880). Catalysed by uridine kinase: UCKL1, UCK1.
  Uridine => UMP. dTTP + Uridine <=> dTDP + UMP (R02097). Catalysed by uridine kinase: UCKL1, UCK1.
  Uridine => UMP. dCTP + Uridine <=> dCDP + UMP (R02327). Catalysed by uridine kinase: UCKL1, UCK1.
  Uridine => UMP. dUTP + Uridine <=> dUDP + UMP (R02332). Catalysed by uridine kinase: UCKL1, UCK1.
  UDP => UMP. UDP + H2O <=> UMP + Orthophosphate (R00155, EC 3.6.1.5). Catalysed by apyrase: ENTPD3 (308342632), ENTPD8 (308352834), ENTPD1 (308354768).
  dUMP => Deoxyuridine. dUMP + H2O <=> Deoxyuridine + Orthophosphate (R02102, EC 3.1.3.5, 3.1.3.89). Catalysed by 5'-nucleotidase: NT5C1A, LOC308349172, NT5C2, NT5C, NT5M; 5'-deoxynucleotidase: HDDC2 (308344838).
  Deoxyuridine => dUMP. ATP + Deoxyuridine <=> ADP + dUMP (R02099, EC 2.7.1.21). Catalysed by thymidine kinase: TK1 (308356994), TK2 (308358148).
  Deoxyuridine <=> Uracil. Deoxyuridine + Orthophosphate <=> Uracil + 2-Deoxy-D-ribose 1-phosphate (R02484, EC 2.4.2.3). Catalysed by uridine phosphorylase: UPP1.
  dTMP => Thymidine. dTMP + H2O <=> Thymidine + Orthophosphate (R01569, EC 3.1.3.5, 3.1.3.89). Catalysed by 5'-nucleotidase: NT5C1A, LOC308349172, NT5C2, NT5C, NT5M; 5'-deoxynucleotidase: HDDC2.
  Thymidine => dTMP. ATP + Thymidine <=> ADP + dTMP (R01567, EC 2.7.1.21). Catalysed by thymidine kinase: TK1, TK2.
  dTDP => dTMP. dTDP + H2O <=> dTMP + Orthophosphate (R02092, EC 3.6.1.5). Catalysed by apyrase: ENTPD3, ENTPD8, ENTPD1.
  dTTP => dTDP. dTTP + H2O <=> dTDP + Orthophosphate (R02095, EC 3.6.1.5). Catalysed by apyrase: ENTPD3, ENTPD8, ENTPD1.
  dTTP => dTMP. dTTP + H2O <=> dTMP + Diphosphate (R11323, EC 3.6.1.9). Catalysed by ectonucleotide pyrophosphatase/phosphodiesterase family member 1/3: ENPP3 (308344093), ENPP1 (308344745).
  UTP => UDP. UTP + H2O <=> UDP + Orthophosphate (R00159, EC 3.6.1.5). Catalysed by apyrase: ENTPD3, ENTPD8, ENTPD1.
  UTP => UMP. UTP + H2O <=> UMP + Diphosphate (R00662, EC 3.6.1.9). Catalysed by ectonucleotide pyrophosphatase/phosphodiesterase family member 1/3: ENPP3, ENPP1.
  CTP => CMP. CTP + H2O <=> CMP + Diphosphate (R00515, EC 3.6.1.9). Catalysed by ectonucleotide pyrophosphatase/phosphodiesterase family member 1/3: ENPP3, ENPP1.
  Cytidine => CMP. ATP + Cytidine <=> ADP + CMP (R00513, EC 2.7.1.48). Catalysed by uridine kinase: UCKL1, UCK1.
  CMP => Cytidine. CMP + H2O <=> Cytidine + Orthophosphate (R00511, EC 3.1.3.5). Catalysed by 5'-nucleotidase: NT5C1A, LOC308349172, NT5C2, NT5C, NT5M.
  Cytidine => CMP. UTP + Cytidine <=> UDP + CMP (R00516). Catalysed by uridine kinase: UCKL1, UCK1.
  CMP <=> CDP. ATP + CMP <=> ADP + CDP (R00512, EC 2.7.4.14). Catalysed by UMP-CMP kinase: CMPK1.
  CDP => CMP. CDP + H2O <=> CMP + Orthophosphate (R00514, EC 3.6.1.5). Catalysed by apyrase: ENTPD3, ENTPD8, ENTPD1.
  CDP => dCDP. dCDP + Thioredoxin disulfide + H2O <=> Thioredoxin + CDP (R02024, EC 1.17.4.1). Catalysed by ribonucleoside-diphosphate reductase subunit M2: RRM2B, RRM2.
  dCMP => Deoxycytidine. dCMP + H2O <=> Deoxycytidine + Orthophosphate (R01664, EC 3.1.3.5, 3.1.3.89). Catalysed by 5'-nucleotidase: NT5C1A, LOC308349172, NT5C2, NT5C, NT5M; 5'-deoxynucleotidase: HDDC2.
  dCMP <=> dCDP. ATP + dCMP <=> ADP + dCDP (R01665, EC 2.7.4.14). Catalysed by UMP-CMP kinase: CMPK1.
  Deoxycytidine => Deoxyuridine. Deoxycytidine + H2O <=> Deoxyuridine + Ammonia (R02485, EC 3.5.4.5). Catalysed by cytidine deaminase: CDA (308340661).
  Cytidine => CMP. GTP + Cytidine <=> GDP + CMP (R00517, EC 2.7.1.48). Catalysed by uridine kinase: UCKL1, UCK1.
  Cytidine => CMP. dATP + Cytidine <=> dADP + CMP (R01548). Catalysed by uridine kinase: UCKL1, UCK1.
  Cytidine => Uridine. Cytidine + H2O <=> Uridine + Ammonia (R01878, EC 3.5.4.5). Catalysed by cytidine deaminase: CDA.
  Cytidine => CMP. dGTP + Cytidine <=> dGDP + CMP (R02091). Catalysed by uridine kinase: UCKL1, UCK1.
  Cytidine => CMP. dCTP + Cytidine <=> dCDP + CMP (R02371). Catalysed by uridine kinase: UCKL1, UCK1.
  Cytidine => CMP. dUTP + Cytidine <=> dUDP + CMP (R02372). Catalysed by uridine kinase: UCKL1, UCK1.
  CTP => CDP. CTP + H2O <=> CDP + Orthophosphate (R00569, EC 3.6.1.5). Catalysed by apyrase: ENTPD3, ENTPD8, ENTPD1.
